siroheme biosynthesis

Organism: Dianthus caryophyllus
Source: CarnationCyc enzyme list, placed on PMN pathways by enzyme name (computationally predicted pathway/genome database)

Steps:
1. S-adenosyl-L-methionine + uroporphyrinogen-III => H+ + S-adenosyl-L-homocysteine + precorrin-1 (EC 2.1.1.107; UROPORIIIMETHYLTRANSA-RXN)
   enzyme: S-adenosyl-L-methionine:uroporphyrinogen-III C-methyltransferase, encoded by DCA36597
2. S-adenosyl-L-methionine + precorrin-1 => S-adenosyl-L-homocysteine + precorrin-2 (EC 2.1.1.107; RXN-8675)
   enzyme: S-adenosyl-L-methionine:precorrin-1 C-methyltransferase, encoded by DCA36597
3. precorrin-2 + NAD+ => 2 H+ + sirohydrochlorin + NADH (EC 1.3.1.76; DIMETHUROPORDEHYDROG-RXN)
   no enzyme is linked to this step in the database
4. sirohydrochlorin + Fe2+ => 2 H+ + siroheme (EC 4.99.1.4; SIROHEME-FERROCHELAT-RXN)
   enzyme: sirohydrochlorin ferrochelatase, encoded by DCA15272

Genes (2): DCA36597, DCA15272

Identifier: PWY-5194
Pathway class: Porphyrin Compound Biosynthesis
Linked pathways: uroporphyrinogen-III -> tetrapyrrole biosynthesis I (from glutamate)
Evidence in the reference record: experimental

Summary (from the reference record of this pathway):
General background: Siroheme is an iron-containing isobacteriochlorin, a modified tetrapyrrole similar in structure to both heme and chlorophyll that was discovered in 1973 [PMID 4583265]. Siroheme is covalently coupled to an iron-sulfur cluster ([FeS]) to form an electronically integrated metallo-cofactor for delivering electrons to substrate. Siroheme biosynthesis starts by the same route as other tetrapyrroles (see tetrapyrrole biosynthesis I (from glutamate)) and branches out on the intermediate uroporphyrinogen-III. Methylation of uroporphyrinogen-III directs it toward siroheme biosynthesis (this pathway), a heme-like prosthetic group that is found in only two but indispensable plant enzymes, sulfite and nitrite reductases [PMID 9006913]. On the other side decarboxylation of uroporphyrinogen-III results in chlorophyllide a biosynthesis I (aerobic, light-dependent) [PMID 14633982] and/or heme biosynthesis II (anaerobic) [PMID 17416636]. About the pathway: For siroheme synthesis, methylation occurs at positions 2 and 7, forming dihydrosirohydrochlorin (also known as precorrin-2) [PMID 8953249] [PMID 9006913]. The enzyme that catalyzes this reaction(s), uroporphyrin III methyltransferase, requires S-adenosyl-L-methionine as a methyl donor, and has been located in the chloroplast which coincides with the localization of other tetrapyrrole biosynthetic enzymes as well as sulfite and nitrite reductase, for which siroheme constitutes a prosthetic group. For instance, through nitrate metabolism many diverse responses at the mRNA level in Arabidopsis thaliana have been demonstrated to occur that involve various enzymes of essential metabolic and signaling pathways [PMID 10948265]. In contrast to the trifunctional counterpart enzyme in bacteria the corresponding steps in plants are catalyzed by single enzymes [PMID 9006913]. The second step of the three step pathway to siroheme, the oxidation of precorrin-2 to sirohydrochlorin is catalyzed by precorrin-2 dehydrogenase, an enzyme that has not yet been characterized in plants. The final step, the chalation of ferrous iron to sirohydrochlorin forming siroheme is catalyzed by sirohydrochlorin ferrochelatase possessing an integral Fe-S center which has been discussed as indication to the close association with the metabolism of sulfur and iron [PMID 15545265].
